Lysine biosynthesis - Nitrososphaera viennensis
KEGG pathway nvn00300
Organism: Nitrososphaera viennensis (Prokaryotes > Archaea > Nitrososphaerota > Nitrososphaera)
Genes are placed on KEGG's reference pathway by orthology. The organism may not use every step.
Class: Metabolism > Amino acid metabolism

[Lysine biosynthesis, mediated by LysW, 2-aminoadipate => lysine (module M00031, complete in this genome)]
(1) L-2-Aminoadipate => LysW-gamma-L-alpha-aminoadipate. L-2-Aminoadipate + alpha-Aminoadipate carrier protein LysW + ATP <=> LysW-gamma-L-alpha-aminoadipate + ADP + Orthophosphate (R09775, EC 6.3.2.43). Catalysed by [lysine-biosynthesis-protein LysW]---L-2-aminoadipate ligase: lysX1 (NVIE_002660), lysX2 (NVIE_016500).
(2) LysW-gamma-L-alpha-aminoadipate => LysW-gamma-L-alpha-aminoadipyl 6-phosphate. LysW-gamma-L-alpha-aminoadipate + ATP <=> LysW-gamma-L-alpha-aminoadipyl 6-phosphate + ADP (R09776, EC 2.7.2.17). Catalysed by [amino group carrier protein]-L-2-aminoadipate/L-glutamate 6-kinase: argB (NVIE_1688).
(3) LysW-gamma-L-alpha-aminoadipyl 6-phosphate => LysW-gamma-L-alpha-aminoadipate 6-semialdehyde. LysW-gamma-L-alpha-aminoadipyl 6-phosphate + NADPH + H+ <=> LysW-gamma-L-alpha-aminoadipate 6-semialdehyde + NADP+ + Orthophosphate (R09777, EC 1.2.1.103). Catalysed by [amino group carrier protein]-6-phospho-L-2-aminoadipate/5-phospho-L-glutamate reductase: argC (NVIE_016490).
(4) LysW-gamma-L-alpha-aminoadipate 6-semialdehyde => LysW-gamma-L-lysine. LysW-gamma-L-alpha-aminoadipate 6-semialdehyde + L-Glutamate <=> LysW-gamma-L-lysine + 2-Oxoglutarate (R09778, EC 2.6.1.118). Catalysed by [amino-group carrier protein]-gamma-(L-lysyl/L-ornithyl)-L-glutamate aminotransferase: argD1 (NVIE_016480).
(5) LysW-gamma-L-lysine => L-Lysine. LysW-gamma-L-lysine + H2O <=> L-Lysine + alpha-Aminoadipate carrier protein LysW (R09779, EC 3.5.1.130). Catalysed by [amino group carrier protein]-lysine/ornithine hydrolase: lysK (NVIE_002650).

[Further reactions]
- L-Aspartate => 4-Phospho-L-aspartate. ATP + L-Aspartate <=> ADP + 4-Phospho-L-aspartate (R00480, EC 2.7.2.4). Catalysed by aspartate kinase: NVIE_021110, thrA (NVIE_027070).
- 4-Phospho-L-aspartate => L-Aspartate 4-semialdehyde. L-Aspartate 4-semialdehyde + Orthophosphate + NADP+ <=> 4-Phospho-L-aspartate + NADPH + H+ (R02291, EC 1.2.1.11). Catalysed by aspartate-semialdehyde dehydrogenase: asd (NVIE_024340).
- meso-2,6-Diaminoheptanedioate => L-Lysine. meso-2,6-Diaminoheptanedioate <=> L-Lysine + CO2 (R00451, EC 4.1.1.20). Catalysed by diaminopimelate decarboxylase: lysA (NVIE_023490).
- L-Homoserine <=> L-Aspartate 4-semialdehyde. L-Homoserine + NAD+ <=> L-Aspartate 4-semialdehyde + NADH + H+ (R01773, EC 1.1.1.3). Catalysed by homoserine dehydrogenase: hom (NVIE_005270).
- L-Homoserine <=> L-Aspartate 4-semialdehyde. L-Homoserine + NADP+ <=> L-Aspartate 4-semialdehyde + NADPH + H+ (R01775, EC 1.1.1.3). Catalysed by homoserine dehydrogenase: hom.

[Other genes on the map]
- lysW (NVIE_002670): alpha-aminoadipate carrier protein LysW [K05826]
- NVIE_016510: putative lysine biosynthesis protein LysW [K05826]

[Modules complete in this genome]
- Lysine biosynthesis, mediated by LysW, 2-aminoadipate => lysine (M00031)
